CTP biosynthesis via de novo pathway in Albimonas donghaensis

Class: Pyrimidine metabolism. Proteins placed by automatic annotation (unreviewed entries).

Sub-pathway: UDP from UMP (UMPK route)
Step 1 of 1: UMP kinase (EC 2.7.4.22). Genes: pyrH (SAMN05444336_10777, A0A1H3D2K1)
  UMP + ATP = UDP + ADP [RHEA:24400]

Sub-pathway: CTP from UDP
Step 2 of 2: CTP synthase (glutamine hydrolyzing) (EC 6.3.4.2). Genes: pyrG (SAMN05444336_110116, A0A1H3EQW9)
  UTP + L-glutamine + ATP + H2O = CTP + L-glutamate + ADP + phosphate + 2 H(+) [RHEA:26426]
  UTP + NH4(+) + ATP = CTP + ADP + phosphate + 2 H(+) [RHEA:16597]
  L-glutamine + H2O = L-glutamate + NH4(+) [RHEA:15889]
